Organism: Leeuwenhoekiella aestuarii. Proteins placed by automatic annotation (unreviewed entries).

Other members. Genes: DSM04_1054 (A0A4Q0NSG0)

Pathway: dimethylallyl diphosphate biosynthesis (isoprenoid biosynthesis) in Leeuwenhoekiella aestuarii.
